One subsystem of EMBL GEMs Pediococcus claussenii ATCC BAA 344, a genome-scale metabolic model of Pediococcus claussenii ATCC BAA 344: 80 reactions and 26 genes.
The model file names no subsystems; reactions are grouped by the subsystem or pathway that their identifiers have in BiGG, VMH, KEGG or MetaCyc, so a group may be only a fragment of its pathway.

1. 3-oxoacyl-[acyl-carrier-protein] reductase (n-C4:0), EC 1.1.1.100
   Acetoacetyl-ACP + H+ + NADPH ⇌ (3R)-3-Hydroxyacyl-[acyl-carrier protein] + NADP+  (cytosol)
   Genes: WP_014214634.1 or WP_014215852.1 or WP_014216051.1 or WP_041534667.1

2. 3-hydroxyacyl-[acyl-carrier-protein] dehydratase (n-C4:0), EC 4.2.1.58
   (3R)-3-Hydroxyacyl-[acyl-carrier protein] → But-2-enoyl-[acyl-carrier protein] + H2O  (cytosol)
   Genes: WP_014214630.1

3. Enoyl-[acyl-carrier-protein] reductase (NADPH) (n-C4:0), EC 2.3.1.86
   But-2-enoyl-[acyl-carrier protein] + H+ + NADPH → Butyryl-ACP (n-C4:0ACP) + NADP+  (cytosol)

4. 3-oxoacyl-[acyl-carrier-protein] synthase (n-C6:0), EC 2.3.1.86
   Butyryl-ACP (n-C4:0ACP) + H+ + Malonyl-[acyl-carrier protein] → 3-Oxohexanoyl-[acyl-carrier protein] + Acyl carrier protein + CO2  (cytosol)
   Genes: WP_014214631.1 or WP_014214635.1 or WP_014214871.1

5. 3-oxoacyl-[acyl-carrier-protein] reductase (n-C6:0), EC 2.3.1.86
   3-Oxohexanoyl-[acyl-carrier protein] + H+ + NADPH ⇌ (R)-3-Hydroxyhexanoyl-[acyl-carrier protein] + NADP+  (cytosol)
   Genes: WP_014214634.1 or WP_014215852.1 or WP_014216051.1 or WP_041534667.1

6. 3-hydroxyacyl-[acyl-carrier-protein] dehydratase (n-C6:0), EC 4.2.1.59
   (R)-3-Hydroxyhexanoyl-[acyl-carrier protein] → H2O + Trans-Hex-2-enoyl-[acyl-carrier protein]  (cytosol)
   Genes: WP_014214630.1

7. Enoyl-[acyl-carrier-protein] reductase (NADH) (n-C6:0), EC 2.3.1.-
   H+ + NADH + Trans-Hex-2-enoyl-[acyl-carrier protein] → Hexanoyl-ACP (n-C6:0ACP) + NAD+  (cytosol)

8. 3-oxoacyl-[acyl-carrier-protein] synthase (n-C8:0), EC 2.3.1.86
   H+ + Hexanoyl-ACP (n-C6:0ACP) + Malonyl-[acyl-carrier protein] → 3-Oxooctanoyl-[acyl-carrier protein] + Acyl carrier protein + CO2  (cytosol)
   Genes: WP_014214631.1 or WP_014214635.1 or WP_014214871.1

9. 3-oxoacyl-[acyl-carrier-protein] reductase (n-C8:0), EC 2.3.1.86
   3-Oxooctanoyl-[acyl-carrier protein] + H+ + NADPH ⇌ (R)-3-Hydroxyoctanoyl-[acyl-carrier protein] + NADP+  (cytosol)
   Genes: WP_014214634.1 or WP_014215852.1 or WP_014216051.1 or WP_041534667.1

10. 3-hydroxyacyl-[acyl-carrier-protein] dehydratase (n-C8:0), EC 4.2.1.59
   (R)-3-Hydroxyoctanoyl-[acyl-carrier protein] → H2O + Trans-Oct-2-enoyl-[acyl-carrier protein]  (cytosol)
   Genes: WP_014214630.1

11. Enoyl-[acyl-carrier-protein] reductase (NADH) (n-C8:0), EC 2.3.1.-
   H+ + NADH + Trans-Oct-2-enoyl-[acyl-carrier protein] → NAD+ + Octanoyl-ACP (n-C8:0ACP)  (cytosol)

12. 3-oxoacyl-[acyl-carrier-protein] synthase (n-C10:0), EC 2.3.1.86
   H+ + Malonyl-[acyl-carrier protein] + Octanoyl-ACP (n-C8:0ACP) → 3-Oxodecanoyl-[acyl-carrier protein] + Acyl carrier protein + CO2  (cytosol)
   Genes: WP_014214631.1 or WP_014214635.1 or WP_014214871.1

13. 3-oxoacyl-[acyl-carrier-protein] reductase (n-C10:0), EC 2.3.1.86
   3-Oxodecanoyl-[acyl-carrier protein] + H+ + NADPH ⇌ (R)-3-Hydroxydecanoyl-[acyl-carrier protein] + NADP+  (cytosol)
   Genes: WP_014214634.1 or WP_014215852.1 or WP_014216051.1 or WP_041534667.1

14. 3-hydroxyacyl-[acyl-carrier-protein] dehydratase (n-C10:0), EC 4.2.1.59
   (R)-3-Hydroxydecanoyl-[acyl-carrier protein] → H2O + Trans-Dec-2-enoyl-[acyl-carrier protein]  (cytosol)
   Genes: WP_014214630.1

15. Trans-2-decenoyl-ACP isomerase
   Trans-Dec-2-enoyl-[acyl-carrier protein] ⇌ Cis-dec-3-enoyl-[acyl-carrier protein] (n-C10:1)  (cytosol)

16. 3-oxoacyl-[acyl-carrier-protein] synthase (n-C12:1), EC 2.3.1.41
   Cis-dec-3-enoyl-[acyl-carrier protein] (n-C10:1) + H+ + Malonyl-[acyl-carrier protein] → 3-oxo-cis-dodec-5-enoyl-[acyl-carrier protein] + Acyl carrier protein + CO2  (cytosol)
   Genes: WP_014214631.1 or WP_014214635.1 or WP_014214871.1

17. 3-oxoacyl-[acyl-carrier-protein] reductase (n-C12:1), EC 1.1.1.100
   3-oxo-cis-dodec-5-enoyl-[acyl-carrier protein] + H+ + NADPH → (R)-3-hydroxy-cis-dodec-5-enoyl-[acyl-carrier protein] + NADP+  (cytosol)
   Genes: WP_014214634.1 or WP_014215852.1 or WP_014216051.1 or WP_041534667.1

18. 3-hydroxyacyl-[acyl-carrier-protein] dehydratase (n-C12:1), EC 4.2.1.61
   (R)-3-hydroxy-cis-dodec-5-enoyl-[acyl-carrier protein] → H2O + Trans-3-cis-5-dodecenoyl-[acyl-carrier protein]  (cytosol)
   Genes: WP_014214630.1

19. Enoyl-[acyl-carrier-protein] reductase (NADPH) (n-C12:1), EC 1.3.1.10
   H+ + NADPH + Trans-3-cis-5-dodecenoyl-[acyl-carrier protein] → Cis-dodec-5-enoyl-[acyl-carrier protein] (n-C12:1) + NADP+  (cytosol)

20. 3-oxoacyl-[acyl-carrier-protein] synthase (n-C14:1), EC 2.3.1.41
   Cis-dodec-5-enoyl-[acyl-carrier protein] (n-C12:1) + H+ + Malonyl-[acyl-carrier protein] → 3-oxo-cis-myristol-7-eoyl-[acyl-carrier protein] + Acyl carrier protein + CO2  (cytosol)
   Genes: WP_014214631.1 or WP_014214635.1 or WP_014214871.1

21. 3-oxoacyl-[acyl-carrier-protein] reductase (n-C14:1), EC 1.1.1.100
   3-oxo-cis-myristol-7-eoyl-[acyl-carrier protein] + H+ + NADPH → (R)-3-hydroxy-cis-myristol-7-eoyl-[acyl-carrier protein] + NADP+  (cytosol)
   Genes: WP_014214634.1 or WP_014215852.1 or WP_014216051.1 or WP_041534667.1

22. 3-hydroxyacyl-[acyl-carrier-protein] dehydratase (n-C14:1), EC 4.2.1.61
   (R)-3-hydroxy-cis-myristol-7-eoyl-[acyl-carrier protein] → H2O + Trans-3-cis-7-myristoleoyl-[acyl-carrier protein]  (cytosol)
   Genes: WP_014214630.1

23. Enoyl-[acyl-carrier-protein] reductase (NADH) (n-C14:1), EC 1.3.1.9
   H+ + NADH + Trans-3-cis-7-myristoleoyl-[acyl-carrier protein] → NAD+ + Cis-tetradec-7-enoyl-[acyl-carrier protein] (n-C14:1)  (cytosol)

24. 3-oxoacyl-[acyl-carrier-protein] synthase (n-C16:1), EC 2.3.1.41
   H+ + Malonyl-[acyl-carrier protein] + Cis-tetradec-7-enoyl-[acyl-carrier protein] (n-C14:1) → 3-oxo-cis-palm-9-eoyl-[acyl-carrier protein] + Acyl carrier protein + CO2  (cytosol)
   Genes: WP_014214631.1 or WP_014214635.1 or WP_014214871.1

25. 3-oxoacyl-[acyl-carrier-protein] reductase (n-C16:1), EC 1.1.1.100
   3-oxo-cis-palm-9-eoyl-[acyl-carrier protein] + H+ + NADPH → (R)-3-hydroxy-cis-palm-9-eoyl-[acyl-carrier protein] + NADP+  (cytosol)
   Genes: WP_014214634.1 or WP_014215852.1 or WP_014216051.1 or WP_041534667.1

26. 3-hydroxyacyl-[acyl-carrier-protein] dehydratase (n-C16:1), EC 4.2.1.61
   (R)-3-hydroxy-cis-palm-9-eoyl-[acyl-carrier protein] → H2O + Trans-3-cis-9-palmitoleoyl-[acyl-carrier protein]  (cytosol)
   Genes: WP_014214630.1

27. Enoyl-[acyl-carrier-protein] reductase (NADPH) (n-C16:1), EC 1.3.1.10
   H+ + NADPH + Trans-3-cis-9-palmitoleoyl-[acyl-carrier protein] → Cis-hexadec-9-enoyl-[acyl-carrier protein] (n-C16:1) + NADP+  (cytosol)

28. 3-oxoacyl-[acyl-carrier-protein] synthase (n-C18:1), EC 2.3.1.179
   H+ + Cis-hexadec-9-enoyl-[acyl-carrier protein] (n-C16:1) + Malonyl-[acyl-carrier protein] → 3-oxo-cis-vacc-11-enoyl-[acyl-carrier protein] + Acyl carrier protein + CO2  (cytosol)
   Genes: WP_014214631.1 or WP_014214635.1 or WP_014214871.1

29. 3-oxoacyl-[acyl-carrier-protein] reductase (n-C18:1), EC 1.1.1.100
   3-oxo-cis-vacc-11-enoyl-[acyl-carrier protein] + H+ + NADPH → (R)-3-hydroxy-cis-vacc-11-enoyl-[acyl-carrier protein] + NADP+  (cytosol)
   Genes: WP_014214634.1 or WP_014215852.1 or WP_014216051.1 or WP_041534667.1

30. 3-hydroxyacyl-[acyl-carrier-protein] dehydratase (n-C18:1), EC 4.2.1.61
   (R)-3-hydroxy-cis-vacc-11-enoyl-[acyl-carrier protein] → H2O + Trans-3-cis-11-vacceoyl-[acyl-carrier protein]  (cytosol)
   Genes: WP_014214630.1

31. Enoyl-[acyl-carrier-protein] reductase (NADH) (n-C18:1), EC 1.3.1.9
   H+ + NADH + Trans-3-cis-11-vacceoyl-[acyl-carrier protein] → NAD+ + Cis-octadec-11-enoyl-[acyl-carrier protein] (n-C18:1)  (cytosol)

32. Acyl-[acyl-carrier-protein] synthetase (n-C14:0), EC 6.2.1.20
   Acyl carrier protein + ATP + Tetradecanoate (n-C14:0) → AMP + Myristoyl-ACP (n-C14:0ACP) + Diphosphate  (cytosol)

33. 3-oxoacyl-[acyl-carrier-protein] synthase (n-C16:0), EC 2.3.1.86
   H+ + Malonyl-[acyl-carrier protein] + Myristoyl-ACP (n-C14:0ACP) → 3-Oxohexadecanoyl-[acyl-carrier protein] + Acyl carrier protein + CO2  (cytosol)
   Genes: WP_014214631.1 or WP_014214635.1 or WP_014214871.1

34. 3-oxoacyl-[acyl-carrier-protein] reductase (n-C16:0), EC 2.3.1.86
   3-Oxohexadecanoyl-[acyl-carrier protein] + H+ + NADPH ⇌ R-3-hydroxypalmitoyl-[acyl-carrier protein] + NADP+  (cytosol)
   Genes: WP_014214634.1 or WP_014215852.1 or WP_014216051.1 or WP_041534667.1

35. 3-hydroxyacyl-[acyl-carrier-protein] dehydratase (n-C16:0), EC 4.2.1.59
   R-3-hydroxypalmitoyl-[acyl-carrier protein] → H2O + Trans-Hexadec-2-enoyl-[acyl-carrier protein]  (cytosol)
   Genes: WP_014214630.1

36. Enoyl-[acyl-carrier-protein] reductase (NADH) (n-C16:0), EC 1.3.1.9
   H+ + NADH + Trans-Hexadec-2-enoyl-[acyl-carrier protein] → NAD+ + Palmitoyl-ACP (n-C16:0ACP)  (cytosol)

37. 3-oxoacyl-[acyl-carrier-protein] synthase (n-C18:0), EC 2.3.1.41
   H+ + Malonyl-[acyl-carrier protein] + Palmitoyl-ACP (n-C16:0ACP) → 3-Oxooctadecanoyl-[acyl-carrier protein] + Acyl carrier protein + CO2  (cytosol)
   Genes: WP_014214631.1 or WP_014214635.1 or WP_014214871.1

38. 3-oxoacyl-[acyl-carrier-protein] reductase (n-C18:0), EC 1.1.1.100
   3-Oxooctadecanoyl-[acyl-carrier protein] + H+ + NADPH ⇌ (R)-3-Hydroxyoctadecanoyl-[acyl-carrier protein] + NADP+  (cytosol)
   Genes: WP_014214634.1 or WP_014215852.1 or WP_014216051.1 or WP_041534667.1

39. 3-hydroxyacyl-[acyl-carrier-protein] dehydratase (n-C18:0), EC 4.2.1.61
   (R)-3-Hydroxyoctadecanoyl-[acyl-carrier protein] → H2O + Trans-octadec-2-enoyl-[acyl-carrier protein]  (cytosol)
   Genes: WP_014214630.1

40. Enoyl-[acyl-carrier-protein] reductase (NADH) (n-C18:0), EC 1.3.1.9
   H+ + NADH + Trans-octadec-2-enoyl-[acyl-carrier protein] → NAD+ + Octadecanoyl-ACP (n-C18:0ACP)  (cytosol)

41. Acyl-[acyl-carrier-protein] synthetase  (n-C14:1), EC 6.2.1.20
   Acyl carrier protein + ATP + Tetradecenoate (n-C14:1) → AMP + Diphosphate + Cis-tetradec-7-enoyl-[acyl-carrier protein] (n-C14:1)  (cytosol)

42. Acyl-[acyl-carrier-protein] synthetase  (n-C16:0), EC 6.2.1.20
   Acyl carrier protein + ATP + Hexadecanoate (n-C16:0) → AMP + Palmitoyl-ACP (n-C16:0ACP) + Diphosphate  (cytosol)

43. Acyl-[acyl-carrier-protein] synthetase  (n-C16:1)
   Acyl carrier protein + ATP + Hexadecenoate (n-C16:1) → AMP + Cis-hexadec-9-enoyl-[acyl-carrier protein] (n-C16:1) + Diphosphate  (cytosol)

44. Acyl-[acyl-carrier-protein] synthetase  (n-C18:1)
   Acyl carrier protein + ATP + Octadecenoate (n-C18:1) → AMP + Cis-octadec-11-enoyl-[acyl-carrier protein] (n-C18:1) + Diphosphate  (cytosol)

45. Acyl-[acyl-carrier-protein] synthetase  (n-C18:0), EC 6.2.1.20
   Acyl carrier protein + ATP + Octadecanoate (n-C18:0) → AMP + Octadecanoyl-ACP (n-C18:0ACP) + Diphosphate  (cytosol)

46. Acyl-[acyl-carrier-protein] synthetase  (n-C12:0), EC 6.2.1.
   Acyl carrier protein + ATP + Dodecanoate (n-C12:0) → AMP + Dodecanoyl-ACP (n-C12:0ACP) + Diphosphate  (cytosol)

47. 3-oxoacyl-[acyl-carrier-protein] synthase (n-C14:0), EC 2.3.1.86
   Dodecanoyl-ACP (n-C12:0ACP) + H+ + Malonyl-[acyl-carrier protein] → 3-Oxotetradecanoyl-[acyl-carrier protein] + Acyl carrier protein + CO2  (cytosol)
   Genes: WP_014214631.1 or WP_014214635.1 or WP_014214871.1

48. 3-oxoacyl-[acyl-carrier-protein] reductase (n-C14:0), EC 2.3.1.86
   3-Oxotetradecanoyl-[acyl-carrier protein] + H+ + NADPH ⇌ (R)-3-Hydroxytetradecanoyl-[acyl-carrier protein] + NADP+  (cytosol)
   Genes: WP_014214634.1 or WP_014215852.1 or WP_014216051.1 or WP_041534667.1

49. 3-hydroxyacyl-[acyl-carrier-protein] dehydratase (n-C14:0), EC 4.2.1.59
   (R)-3-Hydroxytetradecanoyl-[acyl-carrier protein] → H2O + Trans-Tetradec-2-enoyl-[acyl-carrier protein]  (cytosol)
   Genes: WP_014214630.1

50. Enoyl-[acyl-carrier-protein] reductase (NADPH) (n-C14:0), EC 2.3.1.86
   H+ + NADPH + Trans-Tetradec-2-enoyl-[acyl-carrier protein] → Myristoyl-ACP (n-C14:0ACP) + NADP+  (cytosol)

51. 3-oxoacyl-[acyl-carrier-protein] synthase (n-C12:0), EC 2.3.1.86
   Decanoyl-ACP (n-C10:0ACP) + H+ + Malonyl-[acyl-carrier protein] → 3-Oxododecanoyl-[acyl-carrier protein] + Acyl carrier protein + CO2  (cytosol)
   Genes: WP_014214631.1 or WP_014214635.1 or WP_014214871.1

52. 3-oxoacyl-[acyl-carrier-protein] reductase (n-C12:0), EC 2.3.1.86
   3-Oxododecanoyl-[acyl-carrier protein] + H+ + NADPH ⇌ (R)-3-Hydroxydodecanoyl-[acyl-carrier protein] + NADP+  (cytosol)
   Genes: WP_014214634.1 or WP_014215852.1 or WP_014216051.1 or WP_041534667.1

53. 3-hydroxyacyl-[acyl-carrier-protein] dehydratase (n-C12:0), EC 4.2.1.59
   (R)-3-Hydroxydodecanoyl-[acyl-carrier protein] → H2O + Trans-Dodec-2-enoyl-[acyl-carrier protein]  (cytosol)
   Genes: WP_014214630.1

54. Enoyl-[acyl-carrier-protein] reductase (NADH) (n-C12:0), EC 2.3.1.-
   H+ + NADH + Trans-Dodec-2-enoyl-[acyl-carrier protein] → Dodecanoyl-ACP (n-C12:0ACP) + NAD+  (cytosol)

55. D-alanine-D-alanine ligase (reversible), EC 6.3.2.4
   2 D-Alanine + ATP ⇌ ADP + D-Alanyl-D-alanine + H+ + Phosphate  (cytosol)
   Genes: WP_014215173.1

56. UDP-N-acetylmuramoyl-L-alanyl-D-glutamyl-meso-2,6-diaminopimeloyl-D-alanyl-D-alanine synthetase, EC 6.3.2.10
   D-Alanyl-D-alanine + ATP + UDP-N-acetylmuramoyl-L-alanyl-D-gamma-glutamyl-meso-2,6-diaminopimelate → ADP + H+ + Phosphate + UDP-N-acetylmuramoyl-L-alanyl-D-glutamyl-meso-2,6-diaminopimeloyl-D-alanyl-D-alanine  (cytosol)
   Genes: WP_014214747.1

57. Phospho-N-acetylmuramoyl-pentapeptide-transferase (meso-2,6-diaminopimelate), EC 2.7.8.13
   Undecaprenyl phosphate + UDP-N-acetylmuramoyl-L-alanyl-D-glutamyl-meso-2,6-diaminopimeloyl-D-alanyl-D-alanine → Undecaprenyl-diphospho-N-acetylmuramoyl-L-alanyl-D-glutamyl-meso-2,6-diaminopimeloyl-D-alanyl-D-alanine + UMP  (cytosol)
   Genes: WP_014215274.1

58. UDP-N-acetylglucosamine-N-acetylmuramyl-(pentapeptide)pyrophosphoryl-undecaprenol N-acetylglucosamine transferase, EC 2.4.1.227
   UDP-N-acetyl-D-glucosamine + Undecaprenyl-diphospho-N-acetylmuramoyl-L-alanyl-D-glutamyl-meso-2,6-diaminopimeloyl-D-alanyl-D-alanine → H+ + Undecaprenyl-diphospho-N-acetylmuramoyl-(N-acetylglucosamine)-L-ala-D-glu-meso-2,6-diaminopimeloyl-D-ala-D-ala + UDP  (cytosol)
   Genes: WP_014215276.1

59. Fatty-acid-CoA ligase (tetradecenoate transport via vectoral Co-A coupling)
   ATP [cytosol] + CoA [cytosol] + H+ [periplasm] + Tetradecenoate (n-C14:1) [periplasm] → AMP [cytosol] + H+ [cytosol] + Diphosphate [cytosol] + Tetradecenoyl-CoA (n-C14:1CoA) [cytosol]

60. Fatty-acid-CoA thioesterase (tetradecenoate)
   H2O + Tetradecenoyl-CoA (n-C14:1CoA) → CoA + H+ + Tetradecenoate (n-C14:1)  (cytosol)

61. Fatty-acid-CoA ligase (hexadecenoate transport via vectoral Co-A coupling)
   ATP [cytosol] + CoA [cytosol] + H+ [periplasm] + Hexadecenoate (n-C16:1) [periplasm] → AMP [cytosol] + H+ [cytosol] + Hexadecenoyl-CoA (n-C16:1CoA) [cytosol] + Diphosphate [cytosol]

62. Fatty-acid-CoA thioesterase (hexadecenoate)
   H2O + Hexadecenoyl-CoA (n-C16:1CoA) → CoA + H+ + Hexadecenoate (n-C16:1)  (cytosol)

63. Glucosamine-1-phosphate N-acetyltransferase, EC 2.3.1.157
   Acetyl-CoA + D-Glucosamine 1-phosphate → N-Acetyl-D-glucosamine 1-phosphate + CoA + H+  (cytosol)
   Genes: WP_014214686.1

64. UDP-N-acetylglucosamine diphosphorylase, EC 2.7.7.23
   N-Acetyl-D-glucosamine 1-phosphate + H+ + UTP → Diphosphate + UDP-N-acetyl-D-glucosamine  (cytosol)
   Genes: WP_014214686.1

65. UDP-N-acetylglucosamine 1-carboxyvinyltransferase, EC 2.5.1.7
   Phosphoenolpyruvate + UDP-N-acetyl-D-glucosamine → Phosphate + UDP-N-acetyl-3-O-(1-carboxyvinyl)-D-glucosamine  (cytosol)
   Genes: WP_041534541.1

66. UDP-N-acetylenolpyruvoylglucosamine reductase, EC 1.3.1.98
   H+ + NADPH + UDP-N-acetyl-3-O-(1-carboxyvinyl)-D-glucosamine → NADP+ + UDP-N-acetylmuramate  (cytosol)
   Genes: WP_014215066.1

67. UDP-N-acetylmuramoyl-L-alanine synthetase, EC 6.3.2.8
   L-Alanine + ATP + UDP-N-acetylmuramate → ADP + H+ + Phosphate + UDP-N-acetylmuramoyl-L-alanine  (cytosol)
   Genes: WP_014215603.1

68. UDP-N-acetylmuramoyl-L-alanyl-D-glutamate synthetase, EC 6.3.2.9
   ATP + D-Glutamate + UDP-N-acetylmuramoyl-L-alanine → ADP + H+ + Phosphate + UDP-N-acetylmuramoyl-L-alanyl-D-glutamate  (cytosol)
   Genes: WP_014215275.1

69. UDP-N-acetylmuramoyl-L-alanyl-D-glutamyl-meso-2,6-diaminopimelate synthetase, EC 6.3.2.13
   Meso-2,6-Diaminoheptanedioate + ATP + UDP-N-acetylmuramoyl-L-alanyl-D-glutamate → ADP + H+ + Phosphate + UDP-N-acetylmuramoyl-L-alanyl-D-gamma-glutamyl-meso-2,6-diaminopimelate  (cytosol)
   Genes: WP_014215143.1 or WP_014215626.1

70. UTP-glucose-1-phosphate uridylyltransferase (irreversible), EC 2.7.7.9
   D-Glucose 1-phosphate + H+ + UTP → Diphosphate + UDPglucose  (cytosol)
   Genes: WP_014215033.1

71. Glutamine-fructose-6-phosphate transaminase, EC 2.6.1.16
   D-Fructose 6-phosphate + L-Glutamine → D-Glucosamine 6-phosphate + L-Glutamate  (cytosol)
   Genes: WP_014215070.1

72. Phosphoglucosamine mutase, EC 5.4.2.10
   D-Glucosamine 1-phosphate ⇌ D-Glucosamine 6-phosphate  (cytosol)
   Genes: WP_014215069.1

73. Glutamate racemase, EC 5.1.1.3
   D-Glutamate ⇌ L-Glutamate  (cytosol)
   Genes: WP_014215217.1

74. Myo-inositol 1-phosphatase, EC 3.1.3.25
   H2O + 1D-myo-Inositol 1-phosphate → Myo-Inositol + Phosphate  (cytosol)
   Genes: WP_014215306.1

75. Murein polymerizing transglycosylase
   2 Undecaprenyl-diphospho-N-acetylmuramoyl-(N-acetylglucosamine)-L-ala-D-glu-meso-2,6-diaminopimeloyl-D-ala-D-ala → 2 H+ + Two linked disacharide pentapeptide murein units (uncrosslinked, middle of chain) + 2 Undecaprenyl diphosphate  (extracellular space)
   Genes: WP_041534626.1

76. Murein crosslinking transpeptidase 1A:(A2pm->D-ala) (periplasm)
   Two linked disacharide pentapeptide murein units (uncrosslinked, middle of chain) → D-Alanine + Two disacharide linked murein units, pentapeptide crosslinked tetrapeptide (A2pm->D-ala) (middle of chain)  (extracellular space)
   Genes: WP_041534626.1

77. Murein crosslinking transpeptidase 1B:(A2pm->A2pm) (periplasm)
   Two linked disacharide pentapeptide murein units (uncrosslinked, middle of chain) → D-Alanyl-D-alanine + Two disacharide linked murein units, pentapeptide corsslinked tripeptide (A2pm->A2pm) (middle of chain)  (extracellular space)
   Genes: WP_041534626.1

78. Murein polymerizing transglycosylase 2 (three linked units)
   Two linked disacharide pentapeptide murein units (uncrosslinked, middle of chain) + Undecaprenyl-diphospho-N-acetylmuramoyl-(N-acetylglucosamine)-L-ala-D-glu-meso-2,6-diaminopimeloyl-D-ala-D-ala → H+ + Three linked disacharide pentapeptide murein units (uncrosslinked, middle of chain) + Undecaprenyl diphosphate  (extracellular space)
   Genes: WP_041534626.1

79. Murein crosslinking transpeptidase 1A:(A2pm->D-ala) (periplasm)
   Three linked disacharide pentapeptide murein units (uncrosslinked, middle of chain) → 2 D-Alanine + Three disacharide linked murein units (pentapeptide crosslinked tetrapeptide (A2pm->D-ala) tetrapeptide corsslinked tetrapeptide (A2pm->D-ala)) (middle of chain)  (extracellular space)
   Genes: WP_041534626.1

80. Undecaprenyl-diphosphatase
   H2O + Undecaprenyl diphosphate → H+ + Phosphate + Undecaprenyl phosphate  (cytosol)
   Genes: WP_014216141.1

Genes: WP_014214630.1, WP_014214634.1, WP_014215852.1, WP_014216051.1, WP_041534667.1, WP_014214631.1, WP_014214635.1, WP_014214871.1, WP_014215173.1, WP_014214686.1, WP_014215033.1, WP_014215070.1, WP_014215217.1, WP_041534626.1, WP_014215306.1, WP_014215274.1, WP_014215069.1, WP_014215143.1, WP_014215626.1, WP_041534541.1, WP_014215276.1, WP_014215275.1, WP_014215603.1, WP_014215066.1, WP_014216141.1, WP_014214747.1

Subsystem: Cell Envelope Biosynthesis